Organism: Rhizorhapis suberifaciens. Proteins placed by automatic annotation (unreviewed entries).

Sub-pathway: L-homocysteine from O-succinyl-L-homoserine
Step 1 of 1. Genes: metZ (HNQ99_002488, A0A840HXI5)
  O-succinyl-L-homoserine + hydrogen sulfide = L-homocysteine + succinate [RHEA:27826]

Sub-pathway: L-homoserine from L-aspartate
Step 1 of 3: aspartate kinase (EC 2.7.2.4). Genes: HNQ99_001660 (A0A840HTL9)
  L-aspartate + ATP = 4-phospho-L-aspartate + ADP [RHEA:23776]
Step 2 of 3: aspartate-semialdehyde dehydrogenase (EC 1.2.1.11). Genes: asd (HNQ99_002011, A0A840HVY7)
  L-aspartate 4-semialdehyde + phosphate + NADP(+) = 4-phospho-L-aspartate + NADPH + H(+) [RHEA:24284]

Sub-pathway: O-acetyl-L-homoserine from L-homoserine
Step 1 of 1: homoserine O-acetyltransferase (EC 2.3.1.31). Genes: metXA (HNQ99_000709, A0A840HRT9)
  L-homoserine + acetyl-CoA = O-acetyl-L-homoserine + CoA [RHEA:13701]

Not placed at a step:
Other members. Genes: HNQ99_001295 (A0A840HTG7)

Pathway: L-methionine biosynthesis via de novo pathway (amino-acid biosynthesis) in Rhizorhapis suberifaciens.
